Organism: Mycetohabitans rhizoxinica HKI 454, genome GCF_000198775.1 (Betaproteobacteria); 5 of 11 orthologous groups of one pathway present.

- SsnA, Cytosine deaminase (COG0402; EC 3.5.4.1): RBRH_RS02830 (WP_049786346.1, 445 aa), RBRH_RS08375 (WP_013435738.1, 424 aa)
- Upp, Uracil phosphoribosyltransferase (COG0035; EC 2.4.2.9): RBRH_RS09225 (WP_013435937.1, 216 aa)
- PyrR, Uracil phosphoribosyltransferase (COG2065; EC 2.4.2.9): RBRH_RS09985 (WP_041754449.1, 170 aa)
- NrdB, Ribonucleotide reductase beta subunit (COG0208; EC 1.17.4.1): RBRH_RS01480 (WP_041754005.1, 411 aa)
- NrdA, Ribonucleotide reductase alpha subunit (COG0209; EC 1.17.4.1): RBRH_RS01470 (WP_041753002.1, 992 aa)
Not found in this genome: Cdd (COG0295), Udk (COG0572), DeoA (COG0213), Tdk (COG1435), Udp (COG2820), URH1 (COG1957)

Pathway or system: Pyrimidine salvage.
